Organism: Alkalibaculum bacchi. Proteins placed by automatic annotation (unreviewed entries).

Sub-pathway: 5-aminolevulinate from L-glutamyl-tRNA(Glu)
Step 1 of 2: glutamyl-tRNA reductase (EC 1.2.1.70). Genes: hemA (DES36_103190, A0A366ICD3)
  (S)-4-amino-5-oxopentanoate + tRNA(Glu) + NADP(+) = L-glutamyl-tRNA(Glu) + NADPH + H(+) [RHEA:12344]
Step 2 of 2: glutamate-1-semialdehyde 2,1-aminomutase (EC 5.4.3.8). Genes: hemL (DES36_103185, A0A366ICY9)
  (S)-4-amino-5-oxopentanoate = 5-aminolevulinate [RHEA:14265]

Sub-pathway: coproporphyrinogen-III from 5-aminolevulinate
Step 1 of 4: porphobilinogen synthase (EC 4.2.1.24). Genes: DES36_103186 (A0A366IFD1)
  2 5-aminolevulinate = porphobilinogen + 2 H2O + H(+) [RHEA:24064]

Pathway: protoporphyrin-IX biosynthesis (porphyrin-containing compound metabolism) in Alkalibaculum bacchi.
